Pathway: Carbon fixation in photosynthetic organisms - Sphingopyxis alaskensis
KEGG pathway sal00710
Organism: Sphingopyxis alaskensis (Prokaryotes > Bacteria > Alphaproteobacteria > Sphingopyxis)
Genes are placed on KEGG's reference pathway by orthology. The organism may not use every step.
Class: Metabolism > Energy metabolism

CAM (Crassulacean acid metabolism), dark (module M00168, complete in this genome)
1. Phosphoenolpyruvate + CO2 => Oxaloacetate. Orthophosphate + Oxaloacetate <=> H2O + Phosphoenolpyruvate + CO2 (R00345, EC 4.1.1.31). Catalysed by phosphoenolpyruvate carboxylase: Sala_3081.
2. Oxaloacetate => (S)-Malate. (S)-Malate + NAD+ <=> Oxaloacetate + NADH + H+ (R00342, EC 1.1.1.37). Catalysed by malate dehydrogenase: Sala_2230.

CAM (Crassulacean acid metabolism), light (module M00169, complete in this genome)
1. (S)-Malate <=> Pyruvate + CO2. (S)-Malate + NADP+ <=> Pyruvate + CO2 + NADPH + H+ (R00216, EC 1.1.1.40). Catalysed by malate dehydrogenase (oxaloacetate-decarboxylating)(NADP+): Sala_2792.
2. Pyruvate => Phosphoenolpyruvate. ATP + Pyruvate + Orthophosphate <=> AMP + Phosphoenolpyruvate + Diphosphate (R00206, EC 2.7.9.1). Catalysed by pyruvate, orthophosphate dikinase: Sala_1610.

Reductive pentose phosphate cycle (Calvin cycle) (module M00165, partly present)
1. CO2 + D-Ribulose 1,5-bisphosphate => 3-Phospho-D-glycerate. Reaction R00024. No gene is listed for this step.
2. 3-Phospho-D-glycerate => 3-Phospho-D-glyceroyl phosphate. ATP + 3-Phospho-D-glycerate <=> ADP + 3-Phospho-D-glyceroyl phosphate (R01512, EC 2.7.2.3). Catalysed by phosphoglycerate kinase: Sala_1318.
3. 3-Phospho-D-glyceroyl phosphate => D-Glyceraldehyde 3-phosphate. D-Glyceraldehyde 3-phosphate + Orthophosphate + NAD+ <=> 3-Phospho-D-glyceroyl phosphate + NADH + H+ (R01061, EC 1.2.1.12). Catalysed by glyceraldehyde 3-phosphate dehydrogenase (phosphorylating): Sala_1319.
4. D-Glyceraldehyde 3-phosphate <=> Glycerone phosphate (R01015, EC 5.3.1.1). Catalysed by triosephosphate isomerase (TIM): Sala_1172.
5. D-Glyceraldehyde 3-phosphate + Glycerone phosphate => D-Fructose 1,6-bisphosphate. D-Fructose 1,6-bisphosphate <=> Glycerone phosphate + D-Glyceraldehyde 3-phosphate (R01068, EC 4.1.2.13). Catalysed by fructose-bisphosphate aldolase, class I: Sala_1317.
6. D-Fructose 1,6-bisphosphate => D-Fructose 6-phosphate. D-Fructose 1,6-bisphosphate + H2O <=> D-Fructose 6-phosphate + Orthophosphate (R00762, EC 3.1.3.11). Catalysed by fructose-1,6-bisphosphatase II / sedoheptulose-1,7-bisphosphatase: Sala_2107.
7. D-Fructose 6-phosphate + D-Glyceraldehyde 3-phosphate <=> D-Erythrose 4-phosphate + D-Xylulose 5-phosphate (R01067, EC 2.2.1.1). Catalysed by transketolase: Sala_1320.
8. D-Erythrose 4-phosphate + Glycerone phosphate => Sedoheptulose 1,7-bisphosphate. Sedoheptulose 1,7-bisphosphate <=> Glycerone phosphate + D-Erythrose 4-phosphate (R01829, EC 4.1.2.13). Catalysed by fructose-bisphosphate aldolase, class I: Sala_1317.
9. From the product of step 7: D-Erythrose 4-phosphate + D-Fructose 6-phosphate => Sedoheptulose 7-phosphate + D-Glyceraldehyde 3-phosphate. Sedoheptulose 7-phosphate + D-Glyceraldehyde 3-phosphate <=> D-Erythrose 4-phosphate + D-Fructose 6-phosphate (R08575, EC 2.2.1.2). Catalysed by transaldolase: Sala_1807.
10. From the product of step 8: Sedoheptulose 1,7-bisphosphate => Sedoheptulose 7-phosphate. Sedoheptulose 1,7-bisphosphate + H2O <=> Sedoheptulose 7-phosphate + Orthophosphate (R01845, EC 3.1.3.11, 3.1.3.37). Catalysed by fructose-1,6-bisphosphatase II / sedoheptulose-1,7-bisphosphatase: Sala_2107.
11. Sedoheptulose 7-phosphate + D-Glyceraldehyde 3-phosphate <=> D-Ribose 5-phosphate + D-Xylulose 5-phosphate (R01641, EC 2.2.1.1). Catalysed by transketolase: Sala_1320.
12. D-Ribose 5-phosphate <=> D-Ribulose 5-phosphate (R01056, EC 5.3.1.6). Catalysed by ribose 5-phosphate isomerase A: Sala_0089; ribose 5-phosphate isomerase B: Sala_0792.
13. From the product of step 11: D-Xylulose 5-phosphate => D-Ribulose 5-phosphate. D-Ribulose 5-phosphate <=> D-Xylulose 5-phosphate (R01529, EC 5.1.3.1). Catalysed by ribulose-phosphate 3-epimerase: Sala_3128.
14. D-Ribulose 5-phosphate => D-Ribulose 1,5-bisphosphate. Reaction R01523. No gene is listed for this step.

Further reactions
* Oxaloacetate => Phosphoenolpyruvate. ATP + Oxaloacetate <=> ADP + Phosphoenolpyruvate + CO2 (R00341, EC 4.1.1.49). Catalysed by phosphoenolpyruvate carboxykinase (ATP): Sala_2046.

Modules complete in this genome
* CAM (Crassulacean acid metabolism), dark (M00168)
* CAM (Crassulacean acid metabolism), light (M00169)
